beta-Lactam resistance - Streptomyces solicathayae
KEGG pathway ssli01501
Organism: Streptomyces solicathayae (Prokaryotes > Bacteria > Actinomycetota > Streptomyces)
Derived from the reference map by orthology, which does not show that the pathway is active here.
Only part of this genome's gene assignments is listed here.
Class: Human Diseases > Drug resistance: antimicrobial

The beta-lactam antibiotics are the most widely used group of antibiotics, which exert their effect by interfering with the structural crosslinking of peptidoglycans in bacterial cell walls. Over the past decades, a rapid increase in the number of beta-lactam-resistant clinical isolates is observed. Bacterial resistance to beta-lactam antibiotics can be achieved by any of the following strategies: producing inactivating enzymes called beta-lactamases, altering the beta-lactam targets of penicillin-binding proteins (PBPs), reducing transport of beta-lactams into the periplasmic space via changes in porins, and using the mechanisms for exclusion of beta-lactams by way of efflux pumps. Resistance may result from intrinsic properties of organisms, through gene mutations, and through plasmid- and transposon-specified genes.

Interactions and regulation (reference wiring, genes placed by orthology)
* Key: -> activation, -| inhibition, => induced expression, =| repressed expression, --- binding, -+- dissociation, ..> indirect effect, -/- lost interaction, ... state change.
* bla -| beta-Lactam antibiotics
* beta-Lactam antibiotics -| mrdA

Genes
* R2D22_23930: glycoside hydrolase family 3 protein [K01207; EC 3.2.1.52]
* mrdA (R2D22_24595): penicillin-binding protein 2 [K05515; EC 3.4.16.4]
* bla (R2D22_04285): beta-lactamase class A [K17836; EC 3.5.2.6]
